Organism: Blastopirellula marina. Proteins placed by automatic annotation (unreviewed entries).

Sub-pathway: L-homoserine from L-aspartate
Step 1 of 3: aspartate kinase (EC 2.7.2.4). Genes: C5Y96_26360 (A0A2S8EYT9), C5Y83_28990 (A0A2S8F8Z8), C5Y98_02150 (A0A2S8GE11), C5Y93_15970 (A0A2S8GKQ6)
  L-aspartate + ATP = 4-phospho-L-aspartate + ADP [RHEA:23776]
Step 2 of 3: aspartate-semialdehyde dehydrogenase (EC 1.2.1.11). Genes: asd (C5Y96_15845, A0A2S8FAM1), asd (C5Y83_14665, A0A2S8FRQ8), asd (C5Y98_01095, A0A2S8GEP0)
  L-aspartate 4-semialdehyde + phosphate + NADP(+) = 4-phospho-L-aspartate + NADPH + H(+) [RHEA:24284]
Step 3 of 3: homoserine dehydrogenase (EC 1.1.1.3). Genes: C5Y96_26350 (A0A2S8EYN9), C5Y83_28980 (A0A2S8F8Z3), C5Y98_02165 (A0A2S8GDY6), C5Y93_15980 (A0A2S8GL32)
  L-homoserine + NADP(+) = L-aspartate 4-semialdehyde + NADPH + H(+) [RHEA:15761]

Sub-pathway: L-methionine from L-homocysteine (MetE route)
Step 1 of 1: 5-methyltetrahydropteroyltriglutamate--homocysteine S-methyltransferase (EC 2.1.1.14). Genes: metE (C5Y96_24675, A0A2S8F0T5), metE (C5Y83_23005, A0A2S8FDL0), metE (C5Y98_07830, A0A2S8G0L4), metE (C5Y93_29040, A0A2S8GDR1)
  5-methyltetrahydropteroyltri-L-glutamate + L-homocysteine = tetrahydropteroyltri-L-glutamate + L-methionine [RHEA:21196]

Sub-pathway: L-methionine from L-homocysteine (MetH route)
Step 1 of 1: methionine synthase (EC 2.1.1.13). Genes: C5Y98_25530 (A0A2S8F7X0), C5Y83_08665 (A0A2S8FUY1), C5Y96_04495 (A0A2S8G3W6), C5Y93_01855 (A0A2S8GTV5)
  (6S)-5-methyl-5,6,7,8-tetrahydrofolate + L-homocysteine = (6S)-5,6,7,8-tetrahydrofolate + L-methionine [RHEA:11172]

Pathway: L-methionine biosynthesis via de novo pathway (amino-acid biosynthesis) in Blastopirellula marina.
